Organism: Photorhabdus asymbiotica subsp. asymbiotica ATCC 43949. Proteins placed by automatic annotation (unreviewed entries).

Sub-pathway: 1,4-dihydroxy-2-naphthoate from chorismate
Step 2 of 7: 2-succinyl-5-enolpyruvyl-6-hydroxy-3-cyclohexene-1-carboxylic-acid synthase (EC 2.2.1.9). Genes: menD (PAU_01538, B6VKS0)
  isochorismate + 2-oxoglutarate + H(+) = 5-enolpyruvoyl-6-hydroxy-2-succinyl-cyclohex-3-ene-1-carboxylate + CO2 [RHEA:25593]
Step 3 of 7: 2-succinyl-6-hydroxy-2,4-cyclohexadiene-1-carboxylate synthase (EC 4.2.99.20). Genes: menH (PAU_01539, B6VKS1)
  5-enolpyruvoyl-6-hydroxy-2-succinyl-cyclohex-3-ene-1-carboxylate = (1R,6R)-6-hydroxy-2-succinyl-cyclohexa-2,4-diene-1-carboxylate + pyruvate [RHEA:25597]
Step 4 of 7: o-succinylbenzoate synthase (EC 4.2.1.113). Genes: menC (PAU_01541, B6VKS3)
  (1R,6R)-6-hydroxy-2-succinyl-cyclohexa-2,4-diene-1-carboxylate = 2-succinylbenzoate + H2O [RHEA:10196]
Step 6 of 7: 1,4-dihydroxy-2-naphthoyl-CoA synthase (EC 4.1.3.36). Genes: menB (PAU_01540, B6VKS2)
  2-succinylbenzoyl-CoA + H(+) = 1,4-dihydroxy-2-naphthoyl-CoA + H2O [RHEA:26562]
Step 7 of 7: 1,4-dihydroxy-2-naphthoyl-CoA hydrolase (EC 3.1.2.28). Genes: menI (PAU_01905, C7BHQ0)
  1,4-dihydroxy-2-naphthoyl-CoA + H2O = 1,4-dihydroxy-2-naphthoate + CoA + H(+) [RHEA:26309]

Pathway: 1,4-dihydroxy-2-naphthoate biosynthesis (quinol/quinone metabolism) in Photorhabdus asymbiotica subsp. asymbiotica ATCC 43949.
